N(7)-methylguanine-tRNA biosynthesis in Allochromatium vinosum DSM 180

Class: tRNA modification. Proteins placed by automatic annotation (unreviewed entries).

Member: tRNA (guanine(46)-N(7))-methyltransferase (EC 2.1.1.33). Genes: trmB (Alvin_2729, D3RQ27)
  guanosine(46) in tRNA + S-adenosyl-L-methionine = N(7)-methylguanosine(46) in tRNA + S-adenosyl-L-homocysteine [RHEA:42708]
